Organism: Geomonas silvestris. Proteins placed by automatic annotation (unreviewed entries).

Sub-pathway: pyridoxine 5'-phosphate from D-erythrose 4-phosphate
Step 4 of 5: 4-hydroxythreonine-4-phosphate dehydrogenase (EC 1.1.1.262). Genes: pdxA (GMST_13380, A0A6V8MGS2)
  4-(phosphooxy)-L-threonine + NAD(+) = 3-amino-2-oxopropyl phosphate + CO2 + NADH [RHEA:32275]
Step 5 of 5: pyridoxine 5'-phosphate synthase (EC 2.6.99.2). Genes: pdxJ (GMST_03020, A0A6V8MDD9)
  3-amino-2-oxopropyl phosphate + 1-deoxy-D-xylulose 5-phosphate = pyridoxine 5'-phosphate + phosphate + 2 H2O + H(+) [RHEA:15265]

Pathway: pyridoxine 5'-phosphate biosynthesis (cofactor biosynthesis) in Geomonas silvestris.
